Pathway: Ascorbate and aldarate metabolism - Flavobacterium keumense
KEGG pathway fke00053
Organism: Flavobacterium keumense (Prokaryotes > Bacteria > Bacteroidota > Flavobacterium)
The steps and any description are KEGG's general ones. This genome's genes are matched to them by orthology.
Only part of this genome's gene assignments is listed here.
Class: Metabolism > Carbohydrate metabolism

Reactions
* UDP-glucose => UDP-glucuronate. UDP-glucose + H2O + 2 NAD+ <=> UDP-glucuronate + 2 NADH + 2 H+ (R00286, EC 1.1.1.22). Catalysed by UDPglucose 6-dehydrogenase: MG292_05570.
* D-Glucuronolactone <=> D-Glucarate. D-Glucuronolactone + NAD+ + 2 H2O <=> D-Glucarate + NADH + H+ (R02957, EC 1.2.1.3). Catalysed by aldehyde dehydrogenase (NAD+): MG292_09200.
* 2,5-Dioxopentanoate <=> 2-Oxoglutarate. 2,5-Dioxopentanoate + NADP+ + H2O <=> 2-Oxoglutarate + NADPH + H+ (R00264, EC 1.2.1.3). Catalysed by aldehyde dehydrogenase (NAD+): MG292_09200.
